Phospholipid biosynthesis in Gottschalkia acidurici 9a

Genome GCF_000299355.1 (Tissierellia); 7 of 8 orthologous groups present.

- PlsC, 1-acyl-sn-glycerol-3-phosphate acyltransferase (COG0204; EC 2.3.1.51): CURI_RS07220 (WP_014967582.1, 192 aa), CURI_RS13275 (WP_014968785.1, 239 aa)
  a 1-acyl-sn-glycero-3-phosphate + an acyl-CoA = a 1,2-diacyl-sn-glycero-3-phosphate + CoA
- CdsA, CDP-diglyceride synthetase (COG0575; EC 2.7.7.41): CURI_RS07835 (WP_014967710.1, 255 aa)
  a 1,2-diacyl-sn-glycero-3-phosphate + CTP + H(+) = a CDP-1,2-diacyl-sn-glycerol + diphosphate
- Cls, Phosphatidylserine/phosphatidylglycerophosphate/cardiolipin synthase (COG1502; EC 2.7.8.8): CURI_RS10855 (WP_014968310.1, 482 aa)
  a CDP-1,2-diacyl-sn-glycerol + L-serine = a 1,2-diacyl-sn-glycero-3-phospho-L-serine + CMP + H(+)
- Psd, Phosphatidylserine decarboxylase (COG0688; EC 4.1.1.65): CURI_RS04210 (WP_014967042.1, 296 aa)
  a 1,2-diacyl-sn-glycero-3-phospho-L-serine + H(+) = a 1,2-diacyl-sn-glycero-3-phosphoethanolamine + CO2
- PgsA, Phosphatidylglycerophosphate synthase (COG0558; EC 2.7.8.5): CURI_RS04135 (WP_014967028.1, 178 aa), CURI_RS07720 (WP_014967688.1, 181 aa)
  a CDP-1,2-diacyl-sn-glycerol + sn-glycerol 3-phosphate = a 1,2-diacyl-sn-glycero-3-phospho-(1'-sn-glycero-3'-phosphate) + CMP + H(+)
- PgpA, Phosphatidylglycerophosphatase A (COG1267; EC 3.1.3.27): CURI_RS09225 (WP_014967985.1, 156 aa)
  a 1,2-diacyl-sn-glycero-3-phospho-(1'-sn-glycero-3'-phosphate) + H2O = a 1,2-diacyl-sn-glycero-3-phospho-(1'-sn-glycerol) + phosphate
- PgpB, Membrane-associated phospholipid phosphatase (COG0671; EC 3.1.3.27): CURI_RS03210 (WP_014966846.1, 178 aa), CURI_RS15085 (WP_014968364.1, 228 aa)
  a 1,2-diacyl-sn-glycero-3-phospho-(1'-sn-glycero-3'-phosphate) + H2O = a 1,2-diacyl-sn-glycero-3-phospho-(1'-sn-glycerol) + phosphate
Not found in this genome: PlsB (COG2937)
